# Protein biosynthesis > organelle machinery > translation initiation > initiation factor (IF-3)

Organism: Panicum hallii
Source: MapMan bin assignment (PLAZA 5.0)

Genes assigned to this bin (3):
- Pahal.1G429300
- Pahal.2G179600
- Pahal.3G508300

Identifier: 17.7.3.4
Parent bin: Protein biosynthesis > organelle machinery > translation initiation
